# Protein translocation > mitochondrion > outer mitochondrion membrane SAM insertion system

Organism: Allium sativum
Source: MapMan bin assignment (PLAZA 5.0)

Protein translocation > mitochondrion > outer mitochondrion membrane SAM insertion system > component SAM/Tob55 (1):
- Asa3G01371

Protein translocation > mitochondrion > outer mitochondrion membrane SAM insertion system > component Metaxin (3):
Asa8G00186 Asa2G04389 Asa8G00182

Identifier: 23.2.2
Parent bin: Protein translocation > mitochondrion
Child terms with annotated genes: Protein translocation > mitochondrion > outer mitochondrion membrane SAM insertion system > component SAM/Tob55 (1); Protein translocation > mitochondrion > outer mitochondrion membrane SAM insertion system > component Metaxin (3)
